1-deoxy-D-xylulose 5-phosphate biosynthesis in Cupriavidus agavae

Class: Metabolic intermediate biosynthesis. Proteins placed by automatic annotation (unreviewed entries).

Sub-pathway: 1-deoxy-D-xylulose 5-phosphate from D-glyceraldehyde 3-phosphate and pyruvate
Step 1 of 1: 1-deoxy-D-xylulose-5-phosphate synthase (EC 2.2.1.7). Genes: dxs (EV147_0469, A0A4Q7S6Y8)
  D-glyceraldehyde 3-phosphate + pyruvate + H(+) = 1-deoxy-D-xylulose 5-phosphate + CO2 [RHEA:12605]
